L-homocysteine biosynthesis in Clunio marinus

Class: Amino-acid biosynthesis. Proteins placed by automatic annotation (unreviewed entries).

Sub-pathway: L-homocysteine from S-adenosyl-L-homocysteine
Step 1 of 1: adenosylhomocysteinase (EC 3.13.2.1). Genes: CLUMA_CG004401 (A0A1J1HTJ9), CLUMA_CG011996 (A0A1J1IF60)
  S-adenosyl-L-homocysteine + H2O = L-homocysteine + adenosine [RHEA:21708]
